Peptidoglycan biosynthesis in Leeia aquatica

Class: Cell wall biogenesis. Proteins placed by automatic annotation (unreviewed entries).

Member: D-alanine--D-alanine ligase (EC 6.3.2.4). Genes: ddl (HF682_07725, A0A847S858)
  2 D-alanine + ATP = D-alanyl-D-alanine + ADP + phosphate + H(+) [RHEA:11224]
Member: UDP-N-acetylmuramate dehydrogenase (EC 1.3.1.98). Genes: murB (HF682_14580, A0A847RZ30)
  UDP-N-acetyl-alpha-D-muramate + NADP(+) = UDP-N-acetyl-3-O-(1-carboxyvinyl)-alpha-D-glucosamine + NADPH + H(+) [RHEA:12248]
Member: glutamate racemase (EC 5.1.1.3). Genes: murI (HF682_14105, A0A847SBM0)
  L-glutamate = D-glutamate [RHEA:12813]
Member: UDP-N-acetylmuramoyl-L-alanine--D-glutamate ligase (EC 6.3.2.9). Genes: murD (HF682_07745, A0A847SCH7)
  UDP-N-acetyl-alpha-D-muramoyl-L-alanine + D-glutamate + ATP = UDP-N-acetyl-alpha-D-muramoyl-L-alanyl-D-glutamate + ADP + phosphate + H(+) [RHEA:16429]
Member: UDP-N-acetylglucosamine 1-carboxyvinyltransferase (EC 2.5.1.7). Genes: murA (HF682_16980, A0A847SD53)
  phosphoenolpyruvate + UDP-N-acetyl-alpha-D-glucosamine = UDP-N-acetyl-3-O-(1-carboxyvinyl)-alpha-D-glucosamine + phosphate [RHEA:18681]
Member: UDP-N-acetylmuramate--L-alanine ligase (EC 6.3.2.8). Genes: murC (HF682_07730, A0A847SC13)
  UDP-N-acetyl-alpha-D-muramate + L-alanine + ATP = UDP-N-acetyl-alpha-D-muramoyl-L-alanine + ADP + phosphate + H(+) [RHEA:23372]
Member: UDP-N-acetylmuramoyl-L-alanyl-D-glutamate--2,6-diaminopimelate ligase (EC 6.3.2.13); UDP-N-acetylmuramoyl-tripeptide--D-alanyl-D-alanine ligase (EC 6.3.2.10). Genes: murF (HF682_07755, A0A847RZE0)
  UDP-N-acetyl-alpha-D-muramoyl-L-alanyl-D-glutamate + meso-2,6-diaminopimelate + ATP = UDP-N-acetyl-alpha-D-muramoyl-L-alanyl-gamma-D-glutamyl-meso-2,6-diaminopimelate + ADP + phosphate + H(+) [RHEA:23676]
  D-alanyl-D-alanine + UDP-N-acetyl-alpha-D-muramoyl-L-alanyl-gamma-D-glutamyl-meso-2,6-diaminopimelate + ATP = UDP-N-acetyl-alpha-D-muramoyl-L-alanyl-gamma-D-glutamyl-meso-2,6-diaminopimeloyl-D-alanyl-D-alanine + ADP + phosphate + H(+) [RHEA:28374]
Member: peptidoglycan glycosyltransferase (EC 2.4.99.28). Genes: ftsW (HF682_07740, A0A847SD08), HF682_07860 (A0A847SGK6), rodA (HF682_16125, A0A847SH43), mtgA (HF682_14740, A0A847SKG8)
  [GlcNAc-(1->4)-Mur2Ac(oyl-L-Ala-gamma-D-Glu-L-Lys-D-Ala-D-Ala)](n)-di-trans,octa-cis-undecaprenyl diphosphate + beta-D-GlcNAc-(1->4)-Mur2Ac(oyl-L-Ala-gamma-D-Glu-L-Lys-D-Ala-D-Ala)-di-trans,octa-cis-undecaprenyl diphosphate = [GlcNAc-(1->4)-Mur2Ac(oyl-L-Ala-gamma-D-Glu-L-Lys-D-Ala-D-Ala)](n+1)-di-trans,octa-cis-undecaprenyl diphosphate + di-trans,octa-cis-undecaprenyl diphosphate + H(+) [RHEA:23708]
Member: phospho-N-acetylmuramoyl-pentapeptide-transferase (EC 2.7.8.13). Genes: mraY (HF682_07750, A0A847RV29)
  UDP-N-acetyl-alpha-D-muramoyl-L-alanyl-gamma-D-glutamyl-meso-2,6-diaminopimeloyl-D-alanyl-D-alanine + di-trans,octa-cis-undecaprenyl phosphate = di-trans,octa-cis-undecaprenyl diphospho-N-acetyl-alpha-D-muramoyl-L-alanyl-D-glutamyl-meso-2,6-diaminopimeloyl-D-alanyl-D-alanine + UMP [RHEA:28386]
Member: undecaprenyldiphospho-muramoylpentapeptide beta-N-acetylglucosaminyltransferase (EC 2.4.1.227). Genes: murG (HF682_07735, A0A847S7Q8)
  di-trans,octa-cis-undecaprenyl diphospho-N-acetyl-alpha-D-muramoyl-L-alanyl-D-glutamyl-meso-2,6-diaminopimeloyl-D-alanyl-D-alanine + UDP-N-acetyl-alpha-D-glucosamine = di-trans,octa-cis-undecaprenyl diphospho-[N-acetyl-alpha-D-glucosaminyl-(1->4)]-N-acetyl-alpha-D-muramoyl-L-alanyl-D-glutamyl-meso-2,6-diaminopimeloyl-D-alanyl-D-alanine + UDP + H(+) [RHEA:31227]
Other members. Genes: murJ (HF682_05555, A0A847RTT7), HF682_07815 (A0A847S5L4), HF682_04320 (A0A847SAM2), mrdA (HF682_16120, A0A847SCP9), HF682_08955 (A0A847SCT8), HF682_09995 (A0A847SDX7), ftsI (HF682_07760, A0A847SGI7)
